Nitrotoluene degradation - Paenibacillus sabinae
KEGG pathway psab00633
Organism: Paenibacillus sabinae (Prokaryotes > Bacteria > Bacilli > Paenibacillus)
The steps and any description are KEGG's general ones. This genome's genes are matched to them by orthology.
Class: Metabolism > Xenobiotics biodegradation and metabolism

Reactions
- 2,4-Diamino-6-nitrotoluene <=> 2,4-Diamino-6-hydroxylaminotoluene (R08034, EC 1.12.99.6, 1.2.7.1). Catalysed by pyruvate ferredoxin oxidoreductase alpha subunit: PSAB_14305; pyruvate ferredoxin oxidoreductase gamma subunit: PSAB_14310; hydrogenase large subunit: PSAB_12280; hydrogenase small subunit: PSAB_12275.
